L-homocysteine biosynthesis in Oceanipulchritudo coccoides

Class: Amino-acid biosynthesis. Proteins placed by automatic annotation (unreviewed entries).

Sub-pathway: L-homocysteine from S-adenosyl-L-homocysteine
Step 1 of 1: adenosylhomocysteinase (EC 3.13.2.1). Genes: ahcY (G0Q06_11650, A0A6B2M4F7)
  S-adenosyl-L-homocysteine + H2O = L-homocysteine + adenosine [RHEA:21708]
